Organism: Gossypium arboreum
Source: PlantGSEA

Genes (99):
Cotton_A_00134 Cotton_A_00465 Cotton_A_01150 Cotton_A_01533 Cotton_A_02009 Cotton_A_02864 Cotton_A_04072 Cotton_A_04162 Cotton_A_04163 Cotton_A_04232 Cotton_A_04661 Cotton_A_04686 Cotton_A_05527 Cotton_A_05819 Cotton_A_06005 Cotton_A_06224 Cotton_A_06359 Cotton_A_06366 Cotton_A_06419 Cotton_A_06683 Cotton_A_07846 Cotton_A_07879 Cotton_A_08577 Cotton_A_08729 Cotton_A_09755
Cotton_A_10391 Cotton_A_10501 Cotton_A_10762 Cotton_A_11302 Cotton_A_11452 Cotton_A_11599 Cotton_A_12086 Cotton_A_12478 Cotton_A_12595 Cotton_A_12596 Cotton_A_12597 Cotton_A_12599 Cotton_A_13096 Cotton_A_13869 Cotton_A_14133 Cotton_A_14678 Cotton_A_15442 Cotton_A_16449 Cotton_A_16906 Cotton_A_17393 Cotton_A_17497 Cotton_A_18071 Cotton_A_18230 Cotton_A_19224 Cotton_A_19460
Cotton_A_21231 Cotton_A_21540 Cotton_A_22223 Cotton_A_22224 Cotton_A_22566 Cotton_A_22834 Cotton_A_22835 Cotton_A_22913 Cotton_A_23460 Cotton_A_23666 Cotton_A_23668 Cotton_A_24051 Cotton_A_24174 Cotton_A_24175 Cotton_A_24297 Cotton_A_25132 Cotton_A_28176 Cotton_A_28610 Cotton_A_29391 Cotton_A_29611 Cotton_A_29628 Cotton_A_29727 Cotton_A_29791 Cotton_A_30716 Cotton_A_30788
Cotton_A_31063 Cotton_A_31530 Cotton_A_31531 Cotton_A_32362 Cotton_A_32599 Cotton_A_32877 Cotton_A_33287 Cotton_A_34146 Cotton_A_34186 Cotton_A_35302 Cotton_A_36159 Cotton_A_36217 Cotton_A_36307 Cotton_A_36396 Cotton_A_36397 Cotton_A_36398 Cotton_A_36691 Cotton_A_37129 Cotton_A_37871 Cotton_A_38788 Cotton_A_39374 Cotton_A_40054 Cotton_A_40753 Cotton_A_41036

Gene list: PHENYLALANINE_METABOLISM
ko00360 Phenylalanine metabolism
